Biotin biosynthesis in Halopiger xanaduensis SH-6

Genome GCF_000217715.1 (Euryarchaeota); 5 of 8 orthologous groups present.

- UbiE, Ubiquinone/menaquinone biosynthesis C-methylase UbiE/MenG (COG2226): HALXA_RS01010 (WP_013878431.1, 209 aa), HALXA_RS02150 (WP_013878659.1, 236 aa), HALXA_RS02170 (WP_013878663.1, 230 aa), HALXA_RS03315 (WP_013878891.1, 221 aa), HALXA_RS03570 (WP_013878942.1, 226 aa), HALXA_RS05630 (WP_013879346.1, 207 aa), HALXA_RS07505 (WP_013879721.1, 229 aa), HALXA_RS07750 (WP_013879770.1, 273 aa), HALXA_RS09870 (WP_013880202.1, 262 aa), HALXA_RS10290 (WP_013880288.1, 228 aa), HALXA_RS10675 (WP_013880363.1, 264 aa), HALXA_RS11980 (WP_013880635.1, 214 aa), HALXA_RS13370 (WP_013880909.1, 270 aa), HALXA_RS13525 (WP_013880939.1, 230 aa), HALXA_RS14725 (WP_013881177.1, 213 aa), HALXA_RS14880 (WP_013881209.1, 243 aa), HALXA_RS15590 (WP_013881353.1, 252 aa), HALXA_RS16430 (WP_013881520.1, 235 aa), HALXA_RS18275 (WP_013875740.1, 224 aa), HALXA_RS19495 (WP_049895627.1, 197 aa), HALXA_RS19870 (WP_013881879.1, 220 aa), HALXA_RS20180 (WP_013881937.1, 209 aa), HALXA_RS20205 (WP_013881943.1, 186 aa)
- CypX, Cytochrome P450 (COG2124; EC 1.14.14.46): HALXA_RS05310 (WP_013879284.1, 463 aa), HALXA_RS08810 (WP_013879989.1, 448 aa)
  a C2-C8-saturated long-chain fatty acyl-[ACP] + 2 reduced [flavodoxin] + 3 O2 = 6-carboxyhexanoyl-[ACP] + a fatty aldehyde + 2 oxidized [flavodoxin] + 3 H2O + 3 H(+)
- BioF, 7-keto-8-aminopelargonate synthetase (COG0156; EC 2.3.1.47): HALXA_RS00915 (WP_013878412.1, 404 aa)
  6-carboxyhexanoyl-[ACP] + L-alanine + H(+) = (8S)-8-amino-7-oxononanoate + holo-[ACP] + CO2
- BioB, Biotin synthase (COG0502; EC 2.8.1.6): HALXA_RS00920 (WP_013878413.1, 367 aa)
  (4R,5S)-dethiobiotin + (sulfur carrier)-SH + 2 reduced [2Fe-2S]-[ferredoxin] + 2 S-adenosyl-L-methionine = (sulfur carrier)-H + biotin + 2 5'-deoxyadenosine + 2 L-methionine + 2 oxidized [2Fe-2S]-[ferredoxin]
- BirA2, Biotin-protein ligase (COG0340; EC 6.3.4.15): HALXA_RS08885 (WP_013880005.1, 313 aa)
  biotin + L-lysyl-[protein] + ATP = N(6)-biotinyl-L-lysyl-[protein] + AMP + diphosphate + H(+)
Not found in this genome: BioW (COG1424), BioA (COG0161), BioD (COG0132)
